Carbohydrate-active enzymes of one genome, by CAZy family (locus or protein name [GenBank protein]).
Glycoside Hydrolases (GH) in 35 proteins; GlycosylTransferases (GT) in 137 proteins; Polysaccharide Lyases (PL) in 1 proteins; Carbohydrate Esterases (CE) in 5 proteins; Carbohydrate-Binding Modules (CBM) in 10 proteins

GH3 (1): ACN23B_09120 (NagZ) [XPT18415.1]
GH5 (1): ACN23B_01455 [XPT16975.1]
GH10 (1): ACN23B_22305 [XPT15835.1]
GH13 (4): ACN23B_23310 [XPT16024.1]; ACN23B_00820 (TreY) [XPT16856.1]; ACN23B_10985 [XPT18748.1]; ACN23B_03310 [XPT17320.1]
GH13+CBM20 (1): ACN23B_00830 [XPT16858.1]
GH15 (1): ACN23B_07925 [XPT18190.1]
GH23 (1): ACN23B_05560 [XPT17742.1]
GH24 (1): ACN23B_05840 [XPT17794.1]
GH31 (2): ACN23B_26735 [XPT16664.1]; ACN23B_23950 [XPT16145.1]
GH37 (1): ACN23B_00815 [XPT16855.1]
GH38 (1): ACN23B_04225 [XPT17490.1]
GH57 (3): ACN23B_06545 [XPT17930.1]; ACN23B_12305 [XPT18988.1]; ACN23B_03130 [XPT17289.1]
GH65 (2): ACN23B_25035 [XPT16347.1]; ACN23B_05300 (PgmB) [XPT17694.1]
GH77 (1): ACN23B_19445 (MalQ) [XPT15302.1]
GH100 (2): ACN23B_07590 [XPT18127.1]; ACN23B_04080 [XPT17464.1]
GH102 (2): ACN23B_02815 [XPT17231.1]; ACN23B_14695 [XPT14416.1]
GH104 (2): ACN23B_29820 [XPT19846.1]; ACN23B_13805 [XPT19286.1]
GH116 (1): ACN23B_14105 [XPT14302.1]
GH133 (1): ACN23B_23280 [XPT16019.1]
GH176 (1): ACN23B_01640 [XPT17012.1]
GHnc (2): ACN23B_10610 [XPT18682.1]; ACN23B_06615 [XPT17944.1]
GT1 (5): ACN23B_26050 [XPT16537.1]; ACN23B_26055 [XPT16538.1]; ACN23B_11490 (fragment) [XPT18839.1]; ACN23B_26060 [XPT16539.1]; ACN23B_11495 (PssD) (fragment) [XPT18840.1]
GT2 (51): ACN23B_24740 [XPT16293.1]; ACN23B_15945 [XPT14642.1]; ACN23B_00700 (CruG) [XPT16832.1]; ACN23B_08820 (HpsE) [XPT18358.1]; ACN23B_14210 [XPT14323.1]; ACN23B_22505 [XPT15871.1]; ACN23B_11505 [XPT18842.1]; ACN23B_22190 [XPT15814.1]; ACN23B_15940 [XPT14641.1]; ACN23B_03885 [XPT17425.1]; ACN23B_15405 [XPT14542.1]; ACN23B_09410 [XPT18466.1]; ACN23B_18870 [XPT19329.1]; ACN23B_15365 [XPT14534.1]; ACN23B_12095 [XPT18946.1]; ACN23B_16970 [XPT14833.1]; ACN23B_14205 [XPT14322.1]; ACN23B_08795 [XPT18353.1]; ACN23B_15410 [XPT14543.1]; ACN23B_08675 [XPT18330.1]; ACN23B_14215 [XPT14324.1]; ACN23B_24050 [XPT16163.1]; ACN23B_04570 [XPT17556.1]; ACN23B_14165 [XPT14314.1]; ACN23B_24370 [XPT16223.1]; ACN23B_14345 [XPT14350.1]; ACN23B_15390 [XPT14539.1]; ACN23B_00365 (HpsE) [XPT16768.1]; ACN23B_08815 [XPT18357.1]; ACN23B_13880 [XPT14259.1]; ACN23B_25675 [XPT16464.1]; ACN23B_22530 [XPT15876.1]; ACN23B_26270 [XPT16577.1]; ACN23B_11500 [XPT18841.1]; ACN23B_15370 [XPT14535.1]; ACN23B_02785 [XPT17226.1]; ACN23B_00210 [XPT16739.1]; ACN23B_26085 [XPT16544.1]; ACN23B_09880 [XPT18551.1]; ACN23B_15395 [XPT14540.1]; ACN23B_22225 [XPT15821.1]; ACN23B_04575 [XPT17557.1]; ACN23B_22535 [XPT15877.1]; ACN23B_14225 [XPT14326.1]; ACN23B_25600 [XPT16449.1]; ACN23B_04590 [XPT17559.1]; ACN23B_22270 (HpsN) [XPT15828.1]; ACN23B_15420 [XPT14545.1]; ACN23B_08825 (HpsE) [XPT18359.1]; ACN23B_20740 [XPT15540.1]; ACN23B_29215 (fragment) [XPT19909.1]
GT2+GT41 (1): ACN23B_02790 [XPT17227.1]
GT4 (51): ACN23B_05585 [XPT17747.1]; ACN23B_20955 [XPT15581.1]; ACN23B_18580 [XPT15135.1]; ACN23B_26255 [XPT16574.1]; ACN23B_22250 (HpsP) [XPT15826.1]; ACN23B_11385 [XPT18818.1]; ACN23B_17195 [XPT14877.1]; ACN23B_21005 [XPT15589.1]; ACN23B_12810 [XPT19084.1]; ACN23B_22185 [XPT15813.1]; ACN23B_26040 [XPT16535.1]; ACN23B_22540 [XPT15878.1]; ACN23B_11515 [XPT18844.1]; ACN23B_26080 [XPT16543.1]; ACN23B_15345 [XPT19300.1]; ACN23B_24235 [XPT16197.1]; ACN23B_14350 [XPT14351.1]; ACN23B_12605 [XPT19045.1]; ACN23B_25015 [XPT16343.1]; ACN23B_21960 [XPT15770.1]; ACN23B_26075 [XPT16542.1]; ACN23B_08345 [XPT18268.1]; ACN23B_05305 [XPT17695.1]; ACN23B_26245 [XPT16572.1]; ACN23B_02905 [XPT17248.1]; ACN23B_15375 [XPT14536.1]; ACN23B_26260 [XPT16575.1]; ACN23B_04595 [XPT17560.1]; ACN23B_02915 [XPT17250.1]; ACN23B_06720 [XPT17961.1]; ACN23B_22510 [XPT15872.1]; ACN23B_15340 [XPT14530.1]; ACN23B_00780 [XPT16848.1]; ACN23B_14330 [XPT14347.1]; ACN23B_14185 [XPT14318.1]; ACN23B_14335 [XPT14348.1]; ACN23B_14220 [XPT14325.1]; ACN23B_11520 [XPT18845.1]; ACN23B_00785 [XPT16849.1]; ACN23B_13635 [XPT14215.1]; ACN23B_15400 [XPT14541.1]; ACN23B_26790 [XPT16672.1]; ACN23B_26265 [XPT16576.1]; ACN23B_16920 [XPT14823.1]; ACN23B_22200 [XPT15816.1]; ACN23B_05010 [XPT17639.1]; ACN23B_18585 [XPT15136.1]; ACN23B_26185 [XPT16563.1]; ACN23B_10190 [XPT18605.1]; ACN23B_26045 [XPT16536.1]; ACN23B_26615 [XPT16640.1]
GT5 (2): ACN23B_00150 (GlgA) [XPT16727.1]; ACN23B_09375 (GlgA) [XPT18460.1]
GT9 (1): ACN23B_25920 [XPT16511.1]
GT14 (1): ACN23B_21705 [XPT15722.1]
GT19 (1): ACN23B_11425 (LpxB) [XPT18826.1]
GT26 (2): ACN23B_08525 [XPT18302.1]; ACN23B_22180 [XPT15812.1]
GT28 (1): ACN23B_02375 (MurG) [XPT17150.1]
GT35 (2): ACN23B_14055 (GlgP) [XPT14292.1]; ACN23B_06350 (GlgP) [XPT17893.1]
GT39 (1): ACN23B_15810 [XPT14618.1]
GT41 (1): ACN23B_02805 [XPT17229.1]
GT51 (6): ACN23B_26700 [XPT16657.1]; ACN23B_14795 [XPT19291.1]; ACN23B_25595 (PbpC) [XPT16448.1]; ACN23B_14940 [XPT14462.1]; ACN23B_26710 [XPT16659.1]; ACN23B_22985 [XPT15965.1]
GT119 (2): ACN23B_00755 [XPT16843.1]; ACN23B_03255 (RodA) [XPT17311.1]
GT121 (1): ACN23B_25460 [XPT16422.1]
GTnc (7): ACN23B_02920 [XPT17251.1]; ACN23B_20115 [XPT15428.1]; ACN23B_26800 [XPT19386.1]; ACN23B_22215 [XPT15819.1]; ACN23B_14320 [XPT14345.1]; ACN23B_21840 [XPT15747.1]; ACN23B_26795 [XPT16673.1]
PLnc (1): ACN23B_10455 [XPT18657.1]
CE4 (3): ACN23B_08350 [XPT19228.1]; ACN23B_21815 [XPT15742.1]; ACN23B_08940 [XPT18380.1]
CE9 (1): ACN23B_04955 (NagA) [XPT17629.1]
CE11 (1): ACN23B_11410 (LpxC) [XPT18823.1]
CBM12 (1): ACN23B_17510 [XPT14937.1]
CBM48+GH13 (3): ACN23B_03555 (GlgB) [XPT17364.1]; ACN23B_00825 (TreZ) [XPT16857.1]; ACN23B_04365 [XPT17517.1]
CBM50 (5): ACN23B_16845 [XPT14808.1]; ACN23B_17500 [XPT14935.1]; ACN23B_22450 [XPT15860.1]; ACN23B_16685 [XPT14776.1]; ACN23B_25895 [XPT16506.1]

The entry described above is Anabaena sp. FACHB-709.